# Ptp36E
Organism: Drosophila melanogaster

Ligands in cell-cell communication lists:
1. Cam (Calmodulin): listed by FlyPhoneDB2; other; moderate rank; prediction
2. alpha-Spec (Spectrin alpha chain): listed by FlyPhoneDB2; other; moderate rank; prediction
3. beta-Spec (Spectrin beta chain): listed by FlyPhoneDB2; other; moderate rank; prediction